# Pentose phosphate pathway - Salarchaeum sp. JOR-1
KEGG pathway salr00030
Organism: Salarchaeum sp. JOR-1 (Prokaryotes > Archaea > Methanobacteriota > Salarchaeum)
The steps and any description are KEGG's general ones. This genome's genes are matched to them by orthology.
Class: Metabolism > Carbohydrate metabolism

The pentose phosphate pathway is a process of glucose turnover that produces NADPH as reducing equivalents and pentoses as essential parts of nucleotides. There are two different phases in the pathway. One is irreversible oxidative phase in which glucose-6P is converted to ribulose-5P by oxidative decarboxylation, and NADPH is generated. The other is reversible non-oxidative phase in which phosphorylated sugars are interconverted to generate xylulose-5P, ribulose-5P, and ribose-5P. Phosphoribosyl pyrophosphate (PRPP) formed from ribose-5P is an activated compound used in the biosynthesis of histidine and purine/pyrimidine nucleotides. This pathway map also shows the Entner-Doudoroff pathway where 6-P-gluconate is dehydrated and then cleaved into pyruvate and glyceraldehyde-3P.

Pentose phosphate pathway, oxidative phase, glucose-6P => ribulose-5P (module M00006, partly present)
1. beta-D-Glucose 6-phosphate => D-Glucono-1,5-lactone 6-phosphate. beta-D-Glucose 6-phosphate + NAD+ <=> D-Glucono-1,5-lactone 6-phosphate + NADH + H+ (R10907, EC 1.1.1.388). Catalysed by NAD+ dependent glucose-6-phosphate dehydrogenase: FQU85_02990.
2. D-Glucono-1,5-lactone 6-phosphate => 6-Phospho-D-gluconate. Reaction R02035. No gene is listed for this step.
3. 6-Phospho-D-gluconate => D-Ribulose 5-phosphate. 6-Phospho-D-gluconate + NADP+ <=> D-Ribulose 5-phosphate + CO2 + NADPH + H+ (R01528, EC 1.1.1.44). Catalysed by 6-phosphogluconate dehydrogenase: gnd (FQU85_03710). Alternatively: 6-Phospho-D-gluconate + NAD+ <=> D-Ribulose 5-phosphate + CO2 + NADH + H+ (R10221, EC 1.1.1.343). Catalysed by 6-phosphogluconate dehydrogenase: gnd.

Further reactions
D-Ribulose 5-phosphate <=> D-Ribose 5-phosphate. D-Ribose 5-phosphate <=> D-Ribulose 5-phosphate (R01056, EC 5.3.1.6). Catalysed by ribose 5-phosphate isomerase A: rpiA (FQU85_04235).
D-Fructose 6-phosphate <=> alpha-D-Glucose 6-phosphate. alpha-D-Glucose 6-phosphate <=> D-Fructose 6-phosphate (R13199, EC 5.3.1.9). Catalysed by glucose-6-phosphate isomerase: FQU85_06170.
alpha-D-Glucose 6-phosphate <=> beta-D-Glucose 6-phosphate (R02739, EC 5.3.1.9). Catalysed by glucose-6-phosphate isomerase: FQU85_06170.
D-Fructose 1,6-bisphosphate <=> D-Glyceraldehyde 3-phosphate. D-Fructose 1,6-bisphosphate <=> Glycerone phosphate + D-Glyceraldehyde 3-phosphate (R01068, EC 4.1.2.13). Catalysed by fructose-bisphosphate aldolase, class I: FQU85_01540; fructose-bisphosphate aldolase / 2-amino-3,7-dideoxy-D-threo-hept-6-ulosonate synthase: FQU85_02205.
D-Ribose 5-phosphate <=> 5-Phospho-alpha-D-ribose 1-diphosphate. ATP + D-Ribose 5-phosphate <=> AMP + 5-Phospho-alpha-D-ribose 1-diphosphate (R01049, EC 2.7.6.1). Catalysed by ribose-phosphate pyrophosphokinase: FQU85_05255.
D-Gluconic acid => 2-Dehydro-3-deoxy-D-gluconate. D-Gluconic acid <=> 2-Dehydro-3-deoxy-D-gluconate + H2O (R01538, EC 4.2.1.140). Catalysed by gluconate/galactonate dehydratase: FQU85_02870.
D-Glyceraldehyde => D-Glycerate. D-Glyceraldehyde + H2O + Oxidized ferredoxin <=> D-Glycerate + H+ + Reduced ferredoxin (R08571, EC 1.2.7.5). Catalysed by aldehyde:ferredoxin oxidoreductase: FQU85_11015, FQU85_00725.
D-Fructose 1,6-bisphosphate => D-Fructose 6-phosphate. D-Fructose 1,6-bisphosphate + H2O <=> D-Fructose 6-phosphate + Orthophosphate (R00762, EC 3.1.3.11). Catalysed by fructose-1,6-bisphosphatase I: FQU85_01535.
alpha-D-Glucose 6-phosphate <=> beta-D-Fructose 6-phosphate (R02740, EC 5.3.1.9). Catalysed by glucose-6-phosphate isomerase: FQU85_06170.
D-Glycerate => 2-Phospho-D-glycerate. D-Glycerate + ATP <=> 2-Phospho-D-glycerate + ADP (R08572, EC 2.7.1.165). Catalysed by glycerate 2-kinase: FQU85_01925.
alpha-D-Ribose 1-phosphate <=> D-Ribose 5-phosphate (R01057, EC 5.4.2.2, 5.4.2.7). Catalysed by phosphomannomutase / phosphoglucomutase: glmM (FQU85_05235); phosphopentomutase: FQU85_10605.
2-Deoxy-D-ribose 1-phosphate <=> 2-Deoxy-D-ribose 5-phosphate (R02749, EC 5.4.2.7). Catalysed by phosphopentomutase: FQU85_10605.
2-Deoxy-D-ribose 5-phosphate <=> D-Glyceraldehyde 3-phosphate. 2-Deoxy-D-ribose 5-phosphate <=> D-Glyceraldehyde 3-phosphate + Acetaldehyde (R01066, EC 4.1.2.4). Catalysed by deoxyribose-phosphate aldolase: deoC (FQU85_07285).
D-Ribose 1,5-bisphosphate <=> D-Ribulose 1,5-bisphosphate (R10555, EC 5.3.1.29). Catalysed by ribose 1,5-bisphosphate isomerase: FQU85_07280.
alpha-D-Ribose 1-phosphate => D-Ribose 1,5-bisphosphate. alpha-D-Ribose 1-phosphate + ATP <=> D-Ribose 1,5-bisphosphate + ADP (R13089, EC 2.7.1.239). Catalysed by alpha-D-ribose-1-phosphate 5-kinase (ATP): FQU85_07270.

Modules complete in this genome
PRPP biosynthesis, ribose-5P => PRPP (M00005)
Pentose bisphosphate pathway (nucleoside degradation), archaea, nucleoside/NMP => 3-PGA/glycerone phosphate (M00968)
